# LTK
Organism: Equus caballus

Ligands in cell-cell communication lists:
ALKAL1: listed by ConnectomeDB2025; inferred from the human pair; PMID 26630010, 34646012
ALKAL2: listed by ConnectomeDB2025; inferred from the human pair; PMID 26630010, 34646012